Taurine biosynthesis in Corethrella appendiculata

Class: Organosulfur biosynthesis. Proteins placed by automatic annotation (unreviewed entries).

Sub-pathway: hypotaurine from L-cysteine
Step 1 of 2: cysteine dioxygenase (EC 1.13.11.20). Genes: U5EVZ1
  L-cysteine + O2 = 3-sulfino-L-alanine + H(+) [RHEA:20441]
